Organism: Dioscorea dumetorum
Source: MapMan bin assignment (PLAZA 5.0)

Genes assigned to this bin (1):
- DDU389G0115

MapMan bin: Cell cycle organisation > DNA replication > preinitiation > origin recognition complex > component ORC5
Identifier: 13.2.1.1.5
Parent bin: Cell cycle organisation > DNA replication > preinitiation > origin recognition complex
